LPS lipid A biosynthesis in Bifidobacterium dolichotidis

Class: Bacterial outer membrane biogenesis. Proteins placed by automatic annotation (unreviewed entries).

Member: UDP-N-acetylglucosamine diphosphorylase (EC 2.7.7.23); glucosamine-1-phosphate N-acetyltransferase (EC 2.3.1.157). Genes: glmU (D2E26_0677, A0A430FT87)
  N-acetyl-alpha-D-glucosamine 1-phosphate + UTP + H(+) = UDP-N-acetyl-alpha-D-glucosamine + diphosphate [RHEA:13509]
  alpha-D-glucosamine 1-phosphate + acetyl-CoA = N-acetyl-alpha-D-glucosamine 1-phosphate + CoA + H(+) [RHEA:13725]
